A KEGG organism pathway
Organism: Notothenia coriiceps (black rockcod) (Eukaryotes > Animals > Fishes > other Teleostei)
Projected from a reference pathway through KEGG orthologs, so not all of it need apply to this organism.

Interactions and regulation (reference wiring, genes placed by orthology)
  vamp3 group (vamp3, 104960950 [VAMP1], 104941032 [VAMP2], 104962365 [VAMP2]) activates the complex of 104951916 [SNAP23] + stx1a group (stx1a, stx2b, stx3b, stx4, 104947352 [STX1B_2_3]).
  vamp4 activates the complex of 104951916 [SNAP23] + stx1a group.
  vamp4 activates the complex of stx16 + stx6 + vti1a/104940842 [VTI1]/104960214 [VTI1].
  ykt6 activates the complex of vti1a/104940842 [VTI1]/104960214 [VTI1] + stx8 + stx7l.
  bet1/bet1l activates the complex of sec22bb/104948387 [SEC22] + gosr2 + stx5a.
  sec22bb/104948387 [SEC22] activates the complex of bnip1b/104946891 [SEC20] + use1 + stx18.

Genes
  stx1a (104959779): syntaxin-1A [K04560]
  stx2b (104943499): syntaxin-2 isoform X1 [K08486]
  104947352: syntaxin-1B [K08486]
  stx3b (104958709): syntaxin-3-like [K08486]
  stx19 (104946279): syntaxin-19 [K08487]
  stx11a (104952873): syntaxin-11 [K08487]
  104962357: syntaxin-11-like [K08487]
  stx11b.1 (104962358): syntaxin-11-like [K08487]
  stx7l (104966069): syntaxin-7 [K08488]
  stx16 (104954753): syntaxin-16 isoform X1 [K08489]
  stx5a (104960664): syntaxin-5 isoform X1 [K08490]
  stx17 (104955618): syntaxin-17 [K08491]
  stx18 (104961955): syntaxin-18 [K08492]
  104940842: vesicle transport through interaction with t-SNAREs homolog 1B-like [K08493]
  vti1a (104943462): vesicle transport through interaction with t-SNAREs homolog 1A isoform X1 [K08493]
  104960214: vesicle transport through interaction with t-SNAREs homolog 1B-like [K08493]
  gosr1 (104943189): Golgi SNAP receptor complex member 1 [K08495]
  104958819: Golgi SNAP receptor complex member 1-like isoform X1 [K08495]
  gosr2 (104944880): Golgi SNAP receptor complex member 2 [K08496]
  104946891: vesicle transport protein SEC20-like [K08497]
  bnip1b (104950631): vesicle transport protein SEC20-like [K08497]
  stx6 (104967788): syntaxin-6 [K08498]
  stx8 (104964721): syntaxin-8 isoform X1 [K08501]
  bet1 (104948443): BET1 homolog [K08504]
  bet1l (104949866): BET1-like protein [K08504]
  use1 (104953163): vesicle transport protein USE1 [K08507]
  104951916: synaptosomal-associated protein 23-like [K08508]
  snap29 (104956680): synaptosomal-associated protein 29 [K08509]
  104960950: vesicle-associated membrane protein 1-like [K08510]
  104960872: vesicle-associated membrane protein 8-like isoform X1 [K08512]
  vamp4 (104943264): vesicle-associated membrane protein 4 [K08513]
  vamp7 (104965766): vesicle-associated membrane protein 7 [K08515]
  ykt6 (104956789): synaptobrevin homolog YKT6 [K08516]
  104948387: vesicle-trafficking protein SEC22b-B-like [K08517]
  sec22bb (104948961): vesicle-trafficking protein SEC22b-B isoform X1 [K08517]
  stx4 (104944431): syntaxin-4 [K13502]
  104941032: vesicle-associated membrane protein 2-like [K13504]
  104962365: vesicle-associated membrane protein 1-like [K13504]
  vamp3 (104943000): vesicle-associated membrane protein 3 [K13505]

The pathway described above: SNARE interactions in vesicular transport - Notothenia coriiceps (black rockcod)
KEGG pathway ncc04130
Class: Genetic Information Processing > Folding, sorting and degradation
